One subsystem of 2740517.4 (emmamglass/ProbioticsAndWomensHealth), a genome-scale metabolic model of Pseudomonas urethralis: 13 reactions and 11 genes.
The model file names no subsystems; reactions are grouped by the subsystem or pathway that their identifiers have in BiGG, VMH, KEGG or MetaCyc, so a group may be only a fragment of its pathway.
Identifiers like ppt:PPS_2763 are KEGG genes, often of other species, which seem to stand in for this genome's matching genes.

1. rxn03603, EC 1.14.12.-
   Toluate + NADPH + O2 + H+ → NADP + 4-Methylcyclohexa-3,5-diene-1,2-cis-diol-1-carboxylic acid  (cytosol)
   Genes: ppt:PPS_2763 or hoh:Hoch_5279 or ppt:PPS_2765 or pen:PSEEN3142

2. Cis-1,2-Dihydroxy-4-Methylcyclohexa-3,5-Diene-1-Carboxylate:Nad+ Oxidoreductase (Decarboxylating), EC 1.3.1.67
   4-Methylcyclohexa-3,5-diene-1,2-cis-diol-1-carboxylic acid + NAD → 4-Methylcatechol + NADH + CO2  (cytosol)
   Genes: ppun:PP4_25400

3. 4-Methylcatechol:oxygen 2,3-oxidoreductase(decyclizing), EC 1.13.11.2
   O2 + 4-Methylcatechol → 2-Hydroxy-5-methyl-cis,cis-muconic semialdehyde + H+  (cytosol)
   Genes: erd:G7062_01895

4. 2-Hydroxy-5-Methyl-Cis,Cis-Muconic Semialdehyde:Nad+ 6-Oxidoreductase, EC 1.2.1.32
   H2O + NAD + 2-Hydroxy-5-methyl-cis,cis-muconic semialdehyde ⇌ 2-Hydroxy-5-methyl-cis,cis-muconate + NADH + 2 H+  (cytosol)
   Genes: pcq:PcP3B5_23470

5. 2-Hydroxy-5-Methyl-Cis,Cis-Muconate 2-Oxo-5-Methyl-Cis-Muconate Isomerase, EC 5.3.2.-
   2-Hydroxy-5-methyl-cis,cis-muconate ⇌ 2-Oxo-5-methyl-cis-muconate  (cytosol)
   Genes: pmon:X969_15010 or pvr:PverR02_27140 or bju:BJ6T_47340

6. 2-Oxo-5-methyl-cis-muconate carboxy-lyase, EC 4.1.1.77
   2-Oxo-5-methyl-cis-muconate + H+ → 2-Hydroxy-cis-hex-2,4-dienoate + CO2  (cytosol)
   Genes: pcq:PcP3B5_23510

7. Cis-1,2-Dihydroxy-4-Methylcyclohexa-3,5-Diene-1-Carboxylate:Nadp+ Oxidoreductase (Decarboxylating), EC 1.3.1.67
   NADP + 4-Methylcyclohexa-3,5-diene-1,2-cis-diol-1-carboxylic acid → NADPH + CO2 + 4-Methylcatechol  (cytosol)
   Genes: ppun:PP4_25400

8. rxn03728, EC 1.14.12.-
   o-Toluate + NADH + O2 + H+ → NAD + 1,2-Dihydroxy-6-methylcyclohexa-3,5-dienecarboxylate  (cytosol)
   Genes: ppt:PPS_2763 or hoh:Hoch_5279 or ppt:PPS_2765 or pen:PSEEN3142

9. 1,2-Dihydroxy-6-Methylcyclohexa-3,5-Dienecarboxylate:Nad+ Oxidoreductase (Decarboxylating), EC 1.3.1.68
   1,2-Dihydroxy-6-methylcyclohexa-3,5-dienecarboxylate + NAD → 3-Methylcatechol + NADH + CO2  (cytosol)
   Genes: ppun:PP4_25400

10. 3-Methylcatechol:oxygen 2,3-oxidoreductase(decyclizing), EC 1.13.11.2
   O2 + 3-Methylcatechol → 2-Hydroxy-6-oxo-hept-2,4-dienoate + H+  (cytosol)
   Genes: erd:G7062_01895

11. benzoate 1,2-dioxygenase, EC 1.14.12.-
   NADH + O2 + H+ + Toluate → 4-Methylcyclohexa-3,5-diene-1,2-cis-diol-1-carboxylic acid + NAD  (cytosol)
   Genes: ppt:PPS_2763 or hoh:Hoch_5279 or ppt:PPS_2765 or pen:PSEEN3142

12. benzoate 1,2-dioxygenase, EC 1.14.12.-
   m-toluate + NADH + O2 + H+ → NAD + 1,2-Dihydroxy-3-methylcyclohexa-3,5-dienecarboxylate  (cytosol)
   Genes: ppt:PPS_2763 or hoh:Hoch_5279 or ppt:PPS_2765 or pen:PSEEN3142

13. 1,6-Dihydroxy-5-Methylcyclohexa-2,4-Dienecarboxylate:Nad+ Oxidoreductase (Decarboxylating), EC 1.3.1.-
   1,2-Dihydroxy-3-methylcyclohexa-3,5-dienecarboxylate + NAD → NADH + CO2 + 3-Methylcatechol  (cytosol)
   Genes: ppun:PP4_25400

Subsystem: Xylene degradation